Organism: Lolium perenne
Source: MapMan bin assignment (PLAZA 5.0)

Genes assigned to this bin (1):
- V3.Lp_chr3_0G20966

MapMan bin: Vesicle trafficking > Golgi-ER retrograde trafficking > vesicle tethering > COG tethering complex > component COG3
Identifier: 22.2.3.1.3
Parent bin: Vesicle trafficking > Golgi-ER retrograde trafficking > vesicle tethering > COG tethering complex
